One subsystem of Nitrospiraceae bacterium isolate NOB01 (Dengtongchu/Genome-metabolic-model), a genome-scale metabolic model of Nitrospiraceae bacterium: 21 reactions and 25 genes.
The model file names no subsystems; reactions are grouped by the subsystem or pathway that their identifiers have in BiGG, VMH, KEGG or MetaCyc, so a group may be only a fragment of its pathway.

reaction | equation | compartment | EC | gene rule | PMID
3-deoxy-D-arabino-heptulosonate 7-phosphate synthetase | D-Erythrose 4-phosphate + H2O + Phosphoenolpyruvate => 2-Dehydro-3-deoxy-D-arabino-heptonate 7-phosphate + Phosphate | cytosol | 2.5.1.54 | MEX5212883_1 or MEX5213147_1 or MEX5213691_1 | -
3-dehydroquinate synthase | 2-Dehydro-3-deoxy-D-arabino-heptonate 7-phosphate => 3-Dehydroquinate + Phosphate | cytosol | 4.2.3.4 | MEX5212607_1 | -
3-dehydroquinate dehydratase, irreversible | 3-Dehydroquinate => 3-Dehydroshikimate + H2O | cytosol | 4.2.1.10 | MEX5214418_1 or MEX5214848_1 | -
Shikimate dehydrogenase | 3-Dehydroshikimate + H+ + NADPH <=> NADP+ + Shikimate | cytosol | 1.1.1.25, 1.1.1.282 | MEX5212909_1 | -
Shikimate kinase | ATP + Shikimate => ADP + H+ + Shikimate 5-phosphate | cytosol | 2.7.1.71 | MEX5212910_1 | -
3-phosphoshikimate 1-carboxyvinyltransferase | Phosphoenolpyruvate + Shikimate 5-phosphate <=> 5-O-(1-Carboxyvinyl)-3-phosphoshikimate + Phosphate | cytosol | 2.5.1.19 | MEX5212885_1 | -
Chorismate synthase | 5-O-(1-Carboxyvinyl)-3-phosphoshikimate => Chorismate + Phosphate | cytosol | 4.2.3.5 | MEX5215664_1 | -
Anthranilate synthase | Chorismate + L-Glutamine => Anthranilate + L-Glutamate + H+ + Pyruvate | cytosol | 4.1.3.27 | MEX5214128_1 or (MEX5214127_1 and MEX5214128_1) | -
Anthranilate phosphoribosyltransferase | Anthranilate + 5-Phospho-alpha-D-ribose 1-diphosphate => Diphosphate + N-(5-Phospho-D-ribosyl)anthranilate | cytosol | 2.4.2.18 | MEX5212870_1 or MEX5214129_1 | -
Phosphoribosylanthranilate isomerase (irreversible) | N-(5-Phospho-D-ribosyl)anthranilate => 1-(2-Carboxyphenylamino)-1-deoxy-D-ribulose 5-phosphate | cytosol | 5.3.1.24 | MEX5214132_1 | -
Indole-3-glycerol-phosphate synthase | 1-(2-Carboxyphenylamino)-1-deoxy-D-ribulose 5-phosphate + H+ => C'-(3-Indolyl)-glycerol 3-phosphate + CO2 + H2O | cytosol | 4.1.1.48 | MEX5214130_1 | -
Tryptophan synthase (indoleglycerol phosphate) | C'-(3-Indolyl)-glycerol 3-phosphate + L-Serine => Glyceraldehyde 3-phosphate + H2O + L-Tryptophan | cytosol | 4.2.1.20 | MEX5214133_1 or MEX5214134_1 or (MEX5214133_1 and MEX5214134_1) | -
Tryptophanase (L-tryptophan) | H2O + L-Tryptophan <=> Indole + Ammonium + Pyruvate | cytosol | 4.1.99.1 | MEX5215628_1 | -
Tryptophan synthase (indole) | Indole + L-Serine => H2O + L-Tryptophan | cytosol | 4.2.1.122, 4.2.1.20 | MEX5214133_1 | -
Tryptophan synthase (indoleglycerol phosphate) | C'-(3-Indolyl)-glycerol 3-phosphate => Glyceraldehyde 3-phosphate + Indole | cytosol | 4.1.2.8, 4.2.1.20 | MEX5214133_1 | -
Phenylalanine transaminase | 2-Oxoglutarate + L-Phenylalanine <=> L-Glutamate + Phenylpyruvate | cytosol | 2.6.1.1, 2.6.1.5, 2.6.1.57, 2.6.1.9 | MEX5212882_1 or MEX5213514_1 or MEX5213748_1 or MEX5213916_1 | -
Tyrosine transaminase | 2-Oxoglutarate + L-Tyrosine <=> 3-(4-Hydroxyphenyl)pyruvate + L-Glutamate | cytosol | 2.6.1.1, 2.6.1.5, 2.6.1.57, 2.6.1.9 | MEX5212882_1 or MEX5213514_1 or MEX5213748_1 or MEX5213916_1 | -
Tyrosine transaminase  irreversible | 3-(4-Hydroxyphenyl)pyruvate + L-Glutamate => 2-Oxoglutarate + L-Tyrosine | cytosol | 2.6.1.1, 2.6.1.5, 2.6.1.57, 2.6.1.9 | MEX5213514_1 | -
Chorismate mutase | Chorismate => Prephenate | cytosol | 5.4.99.5 | MEX5212881_1 or MEX5212883_1 | -
Prephenate dehydrogenase | NAD+ + Prephenate => 3-(4-Hydroxyphenyl)pyruvate + CO2 + NADH | cytosol | 1.3.1.12 | MEX5212884_1 | -
Prephenate dehydratase | H+ + Prephenate => CO2 + H2O + Phenylpyruvate | cytosol | 4.2.1.51, 4.2.1.91 | MEX5212881_1 | -

Genes: MEX5212870_1, MEX5214129_1, MEX5214128_1, MEX5214127_1, MEX5212881_1, MEX5212883_1, MEX5215664_1, MEX5213147_1, MEX5213691_1, MEX5212607_1, MEX5214418_1, MEX5214848_1, MEX5214130_1, MEX5212882_1, MEX5213514_1, MEX5213748_1, MEX5213916_1, MEX5212884_1, MEX5214132_1, MEX5212885_1, MEX5212909_1, MEX5212910_1, MEX5215628_1, MEX5214133_1, MEX5214134_1

Subsystem: Tyrosine, Tryptophan, and Phenylalanine Metabolism